Pathway: Spinocerebellar ataxia - Macaca thibetana thibetana (Pere David's macaque)
KEGG pathway mthb05017
Organism: Macaca thibetana thibetana (Pere David's macaque) (Eukaryotes > Animals > Mammals > Primates)
Projected from a reference pathway through KEGG orthologs, so not all of it need apply to this organism.
Class: Human Diseases > Neurodegenerative disease

The autosomal dominant spinocerebellar ataxias (SCAs) are a group of progressive neurodegenerative diseases characterised by loss of balance and motor coordination due to the primary dysfunction of the cerebellum. Compelling evidence points to major aetiological roles for transcriptional dysregulation, protein aggregation and clearance, autophagy, the ubiquitin-proteasome system, alterations of calcium homeostasis, mitochondria defects, toxic RNA gain-of-function mechanisms and eventual cell death with apoptotic features of neurons during SCA disease progression.

Interactions and regulation (reference wiring, genes placed by orthology)
Key: -> activation, -| inhibition, => induced expression, =| repressed expression, --- binding, -+- dissociation, ..> indirect effect, -/- lost interaction, ... state change.
L-Glutamate -> GRM1; GRIA1/GRIA2/GRIA3
GRM1 -> GNAQ
GNAQ -> PLCB1 group (PLCB1, PLCB2, PLCB4, PLCB3)
PLCB1 group -> Diacylglycerol; D-myo-Inositol 1,4,5-trisphosphate
D-myo-Inositol 1,4,5-trisphosphate -> ITPR1/ITPR2/ITPR3
Diacylglycerol -> PRKCA/PRKCB/PRKCG
PRKCA/PRKCB/PRKCG -/- TRPC3
Calcium cation -> RYR1
ATXN2 group (ATXN2, ATXN2L, ATXN3L, ATXN3, 126945336 [ATXN3]) -> ITPR1/ITPR2/ITPR3
PDYN -> GRIN1 group (GRIN1, GRIN2A, GRIN2B, GRIN2C, GRIN2D, GRIN3A, GRIN3B)
OMA1 -> OPA1
PRKCA/PRKCB/PRKCG -| TRPC3
SPTBN2 -| GRM1
ATXN3L/ATXN3/126945336 [ATXN3] -| the complex of PSMA6 group (PSMA6, PSMA2, PSMA4, PSMA8, PSMA7, PSMA5, PSMA1, PSMA3, PSMB6, PSMB7, PSMB3, PSMB2, PSMB5, PSMB1, PSMB4, 126950077 [PSMA3], 126959288 [PSMB3]) + PSMC2 group (PSMC2, PSMC1, PSMC4, PSMC6, PSMC3, PSMC5, PSMD2, PSMD1, PSMD3, PSMD9, PSMD12, PSMD11, PSMD6, PSMD7, PSMD13, PSMD4, PSMD14, PSMD8, ADRM1, SEM1, 126949685 [PSMC1]) (indirect effect)
the complex of ERN1 + TRAF2 -> MAP3K5
MAP3K5 -> MAPK10/MAPK8/MAPK9
ATXN1L/ATXN1 -| KAT5
the complex of KAT5 + RORA -/- ITPR1; ATP2A2/ATP2A1/ATP2A3; TRPC3; SLC1A6; GRM1
AMBRA1 -> BECN2/BECN1 (phosphorylation)
ATXN3L/ATXN3/126945336 [ATXN3] -/- BECN2/BECN1
PUM1/PUM2 -/- ATXN1L/ATXN1
MTOR -| ULK1/ULK2 (phosphorylation)
PIK3C3 -> 1-Phosphatidyl-1D-myo-inositol 3-phosphate
1-Phosphatidyl-1D-myo-inositol 3-phosphate -> WIPI1/WIPI2
ATG2B/ATG2A --- WIPI1/WIPI2
TBP/TBPL2/TBPL1 -/- XBP1; MYOD1
TBP/TBPL2/TBPL1 -| RBPJ/RBPJL; SP1; GTF2B; NFYA
RELN -> VLDLR
VLDLR --- DAB1
DAB1 -> PIK3CA group (PIK3CA, PIK3CD, PIK3CB, PIK3R3, PIK3R1, PIK3R2)
PIK3CA group -> AKT3/AKT1/AKT2

Genes
TRPC3 (126955739): short transient receptor potential channel 3 isoform X1 [K04966]
GRM1 (126952576): metabotropic glutamate receptor 1 isoform X1 [K04603]
GNAQ (126937577): guanine nucleotide-binding protein G(q) subunit alpha [K04634]
PLCB1 (126964414): 1-phosphatidylinositol 4,5-bisphosphate phosphodiesterase beta-1 isoform X1 [K05858; EC 3.1.4.11]
PLCB2 (126959796): 1-phosphatidylinositol 4,5-bisphosphate phosphodiesterase beta-2 isoform X1 [K05858; EC 3.1.4.11]
PLCB4 (126964415): 1-phosphatidylinositol 4,5-bisphosphate phosphodiesterase beta-4 isoform X1 [K05858; EC 3.1.4.11]
PLCB3 (126935554): 1-phosphatidylinositol 4,5-bisphosphate phosphodiesterase beta-3 [K05858; EC 3.1.4.11]
PRKCA (126938340): protein kinase C alpha type isoform X1 [K02677; EC 2.7.11.13]
PRKCB (126944386): classical protein kinase C beta type [K19662; EC 2.7.11.13]
PRKCG (126943319): classical protein kinase C gamma type [K19663; EC 2.7.11.13]
GRIA1 (126956721): glutamate receptor 1 [K05197]
GRIA2 (126954308): glutamate receptor 2 [K05198]
GRIA3 (126946092): glutamate receptor 3 [K05199]
CACNA1A (126942455): voltage-dependent calcium channel P/Q type alpha-1A [K04344]
ITPR1 (126947659): inositol 1,4,5-trisphosphate receptor type 1 isoform X1 [K04958]
ITPR2 (126930046): inositol 1,4,5-triphosphate receptor type 2 [K04959]
ITPR3 (126952707): inositol 1,4,5-trisphosphate receptor type 3 [K04960]
ATXN2 (126931424): ataxin-2 isoform X1 [K23625]
ATXN2L (126944427): ataxin-2-like protein isoform X1 [K23625]
126945336: ataxin-3-like protein [K11863; EC 3.4.22.-]
ATXN3L (126945337): LOW QUALITY PROTEIN: ataxin-3-like protein [K11863; EC 3.4.22.-]
ATXN3 (126959679): ataxin-3 isoform X1 [K11863; EC 3.4.22.-]
RYR1 (126941959): ryanodine receptor 1 isoform X1 [K04961]
PDYN (126929103): proenkephalin-B [K15840]
GRIN1 (126936897): glutamate receptor ionotropic, NMDA 1 [K05208]
GRIN2A (126944576): glutamate receptor ionotropic, NMDA 2A [K05209]
GRIN2B (126930739): glutamate receptor ionotropic, NMDA 2B [K05210]
GRIN2C (126939160): glutamate receptor ionotropic, NMDA 2C [K05211]
GRIN2D (126943541): glutamate receptor ionotropic, NMDA 2D [K05212]
GRIN3A (126937764): glutamate receptor ionotropic, NMDA 3A [K05213]
GRIN3B (126942934): glutamate receptor ionotropic, NMDA 3B [K05214]
MCU (126962518): calcium uniporter protein, mitochondrial isoform X1 [K20858]
VDAC1 (126956005): voltage-dependent anion-selective channel protein 1 [K05862]
VDAC2 (126962446): voltage-dependent anion-selective channel protein 2 [K15040]
VDAC3 (126960768): voltage-dependent anion-selective channel protein 3 [K15041]
SLC25A31 (126955617): ADP/ATP translocase 4 isoform X1 [K05863]
SLC25A4 (126955724): ADP/ATP translocase 1 [K05863]
SLC25A5 (126946121): ADP/ATP translocase 2 [K05863]
126946856: ADP/ATP translocase 3 [K05863]
126947143: ADP/ATP translocase 3 [K05863]
PPIF (126962461): peptidyl-prolyl isomerase F (cyclophilin D) [K09565; EC 5.2.1.8]
126949081: cytochrome c [K08738]
126961774: cytochrome c [K08738]
126936610: cytochrome c [K08738]
126937973: cytochrome c [K08738]
126944405: cytochrome c [K08738]
126932751: cytochrome c [K08738]
126951393: cytochrome c [K08738]
126947125: cytochrome c [K08738]
126941401: cytochrome c [K08738]
126952962: cytochrome c [K08738]
126942126: cytochrome c [K08738]
126943934: LOW QUALITY PROTEIN: AFG3-like protein 1 [K08956; EC 3.4.24.-]
AFG3L2 (126941211): AFG3-like protein 2 isoform X1 [K08956; EC 3.4.24.-]
OMA1 (126962661): metalloendopeptidase OMA1, mitochondrial isoform X1 [K23010; EC 3.4.24.-]
OPA1 (126947951): dynamin-like 120 kDa protein, mitochondrial isoform X1 [K17079; EC 3.6.5.5]
FGF14 (126940646): fibroblast growth factor 14 isoform X1 [K23920]
SPTBN2 (126935322): spectrin beta chain, non-erythrocytic 2 isoform X1 [K23932]
PSMA6 (126959174): proteasome subunit alpha type-6 isoform X1 [K02730; EC 3.4.25.1]
PSMA2 (126950177): proteasome subunit alpha type-2 [K02726; EC 3.4.25.1]
PSMA4 (126960062): proteasome subunit alpha type-4 [K02728; EC 3.4.25.1]
PSMA8 (126940977): proteasome subunit alpha-type 8 isoform X1 [K02731; EC 3.4.25.1]
PSMA7 (126929078): proteasome subunit alpha type-7 [K02731; EC 3.4.25.1]
PSMA5 (126930104): proteasome subunit alpha type-5 isoform X1 [K02729; EC 3.4.25.1]
PSMA1 (126936605): proteasome subunit alpha type-1 [K02725; EC 3.4.25.1]
126950077: LOW QUALITY PROTEIN: proteasome subunit alpha type-3-like [K02727; EC 3.4.25.1]
PSMA3 (126959922): proteasome subunit alpha type-3 isoform X1 [K02727; EC 3.4.25.1]
PSMB6 (126939764): proteasome subunit beta type-6 [K02738; EC 3.4.25.1]
PSMB7 (126937216): proteasome subunit beta type-7 [K02739; EC 3.4.25.1]
PSMB3 (126938564): proteasome subunit beta type-3 isoform X1 [K02735; EC 3.4.25.1]
126959288: proteasome subunit beta type-3-like [K02735; EC 3.4.25.1]
PSMB2 (126960876): proteasome subunit beta type-2 [K02734; EC 3.4.25.1]
PSMB5 (126958306): proteasome subunit beta type-5 [K02737; EC 3.4.25.1]
PSMB1 (126952482): proteasome subunit beta type-1 [K02732; EC 3.4.25.1]
PSMB4 (126932440): proteasome subunit beta type-4 [K02736; EC 3.4.25.1]
PSMC2 (126949873): 26S proteasome regulatory subunit T1 [K03061]
126949685: 26S proteasome regulatory subunit T2 [K03062]
PSMC1 (126959662): 26S proteasome regulatory subunit T2 [K03062]
PSMC4 (126942045): 26S proteasome regulatory subunit T3 [K03063]
PSMC6 (126958521): 26S proteasome regulatory subunit T4 [K03064]
PSMC3 (126936384): 26S proteasome regulatory subunit T5 [K03065]
PSMC5 (126939552): 26S proteasome regulatory subunit T6 [K03066]
PSMD2 (126948430): 26S proteasome regulatory subunit N1 [K03028]
PSMD1 (126932353): 26S proteasome regulatory subunit N2 [K03032]
PSMD3 (126938459): 26S proteasome regulatory subunit N3 [K03033]
PSMD9 (126930686): 26S proteasome regulatory subunit N4 [K06693]
PSMD12 (126938351): 26S proteasome regulatory subunit N5 [K03035]
PSMD11 (126938990): 26S proteasome regulatory subunit N6 [K03036]
PSMD6 (126948827): 26S proteasome regulatory subunit N7 [K03037]
PSMD7 (126944080): 26S proteasome regulatory subunit N8 [K03038]
PSMD13 (126936318): 26S proteasome regulatory subunit N9 [K03039]
PSMD4 (126932170): 26S proteasome regulatory subunit N10 [K03029]
PSMD14 (126932948): 26S proteasome non-ATPase regulatory subunit 14 [K03030]
PSMD8 (126942058): 26S proteasome regulatory subunit N12 [K03031]
ADRM1 (126929075): 26S proteasome regulatory subunit N13 [K06691]
SEM1 (126949968): 26S proteasome complex subunit SEM1 isoform X1 [K10881]
ERN1 (126939534): serine/threonine-protein kinase/endoribonuclease IRE1 [K08852; EC 2.7.11.1, 3.1.26.-]
TRAF2 (126936973): TNF receptor-associated factor 2 [K03173; EC 2.3.2.27]
MAP3K5 (126952847): mitogen-activated protein kinase kinase kinase 5 [K04426; EC 2.7.11.25]
MAPK10 (126954697): mitogen-activated protein kinase 8/9/10 (c-Jun N-terminal kinase) [K04440; EC 2.7.11.24]
MAPK8 (126963142): mitogen-activated protein kinase 8/9/10 (c-Jun N-terminal kinase) [K04440; EC 2.7.11.24]
MAPK9 (126956917): mitogen-activated protein kinase 8/9/10 (c-Jun N-terminal kinase) [K04440; EC 2.7.11.24]
ATXN1L (126943722): ataxin-1-like [K23616]
ATXN1 (126952905): ataxin-1 [K23616]
KAT5 (126935356): histone acetyltransferase KAT5 isoform X1 [K11304; EC 2.3.1.48]
RORA (126958728): nuclear receptor ROR-alpha isoform X1 [K08532]
ATP2A2 (126931431): P-type Ca2+ transporter type 2A [K05853; EC 7.2.2.10]
ATP2A1 (126944432): P-type Ca2+ transporter type 2A [K05853; EC 7.2.2.10]
ATP2A3 (126939937): P-type Ca2+ transporter type 2A [K05853; EC 7.2.2.10]
SLC1A6 (126942429): excitatory amino acid transporter 4 [K05617]
CIC (126941740): protein capicua homolog isoform X1 [K20225]
PUM1 (126957087): pumilio homolog 1 isoform X1 [K17943]
PUM2 (126933902): pumilio homolog 2 isoform X1 [K17943]
TBP (126952481): TATA-box-binding protein [K03120]
TBPL2 (126959340): TATA box-binding protein-like 2 [K03120]
TBPL1 (126952889): TATA box-binding protein-like 1 [K03120]
RBPJ (126954808): recombining binding protein suppressor of hairless isoform X1 [K06053]
RBPJL (126963822): recombining binding protein suppressor of hairless-like protein isoform X1 [K06053]
SP1 (126931105): transcription factor Sp1 isoform X1 [K04684]
GTF2B (126963905): transcription initiation factor IIB [K03124]
NFYA (126953800): nuclear transcription factor Y subunit alpha isoform X1 [K08064]
XBP1 (126963975): X box-binding protein 1 [K09027]
MYOD1 (126934682): myoblast determination protein 1 [K09064]
MTOR (126952739): serine/threonine-protein kinase mTOR [K07203; EC 2.7.11.1]
ULK1 (126930540): serine/threonine-protein kinase ULK1 isoform X1 [K21357; EC 2.7.11.1]
ULK2 (126939023): serine/threonine-protein kinase ULK2 isoform X1 [K08269; EC 2.7.11.1]
ATG101 (126931061): autophagy-related protein 101 [K19730]
ATG13 (126935748): autophagy-related protein 13 isoform X1 [K08331]
RB1CC1 (126961411): RB1-inducible coiled-coil protein 1 isoform X1 [K17589]
AMBRA1 (126935738): activating molecule in BECN1-regulated autophagy protein 1 isoform X1 [K17985]
BECN2 (126942963): beclin-2 [K08334]
BECN1 (126938472): beclin-1 isoform X1 [K08334]
PIK3R4 (126947014): phosphoinositide 3-kinase regulatory subunit 4 [K08333; EC 2.7.11.1]
ATG14 (126959336): beclin 1-associated autophagy-related key regulator [K17889]
NRBF2 (126962156): nuclear receptor-binding factor 2 isoform X1 [K21246]
PIK3C3 (126941247): phosphatidylinositol 3-kinase catalytic subunit type 3 [K00914; EC 2.7.1.137]
ATG2B (126959628): autophagy-related protein 2 homolog B isoform X1 [K17906]
ATG2A (126935549): autophagy-related protein 2 homolog A isoform X1 [K17906]
WIPI1 (126938352): WD repeat domain phosphoinositide-interacting protein 1 isoform X1 [K17908]
WIPI2 (126950483): WD repeat domain phosphoinositide-interacting protein 2 isoform X1 [K17908]
KCNC3 (126943099): LOW QUALITY PROTEIN: potassium voltage-gated channel subfamily C member 3 [K04889]
KCND3 (126929500): potassium voltage-gated channel subfamily D member 3 isoform X1 [K04893]
RELN (126949834): reelin [K06249; EC 3.4.21.-]
VLDLR (126937970): very low-density lipoprotein receptor isoform X1 [K20053]
DAB1 (126962622): disabled homolog 1 isoform X1 [K20054]
PIK3CA (126947557): phosphatidylinositol 4,5-bisphosphate 3-kinase catalytic subunit alpha isoform [K00922; EC 2.7.1.153]
PIK3CD (126952893): phosphatidylinositol 4,5-bisphosphate 3-kinase catalytic subunit delta isoform isoform X1 [K00922; EC 2.7.1.153]
PIK3CB (126948170): phosphatidylinositol 4,5-bisphosphate 3-kinase catalytic subunit beta isoform [K00922; EC 2.7.1.153]
PIK3R3 (126961422): phosphatidylinositol 3-kinase regulatory subunit gamma isoform X1 [K02649]
PIK3R1 (126956531): phosphatidylinositol 3-kinase regulatory subunit alpha isoform X1 [K02649]
PIK3R2 (126942202): phosphatidylinositol 3-kinase regulatory subunit beta isoform X1 [K02649]
AKT3 (126943096): RAC serine/threonine-protein kinase [K04456; EC 2.7.11.1]
AKT1 (126959416): RAC serine/threonine-protein kinase [K04456; EC 2.7.11.1]
AKT2 (126942032): RAC serine/threonine-protein kinase [K04456; EC 2.7.11.1]
TWNK (126963068): twinkle mtDNA helicase isoform X1 [K17680; EC 5.6.2.3]
ATXN10 (126963602): ataxin-10 [K19323]
BEAN1 (126945025): protein BEAN1 [K19324]
NOP56 (126929399): nucleolar protein 56 isoform X1 [K14564]

Compounds on the reference map, across all species
L-Glutamate; Calcium cation; Diacylglycerol; Potassium cation; D-myo-Inositol 1,4,5-trisphosphate; Sodium cation; 1-Phosphatidyl-1D-myo-inositol 3-phosphate

Related pathways
Proteasome; Calcium signaling pathway; Autophagy - animal; Protein processing in endoplasmic reticulum; Apoptosis; Glutamatergic synapse; Long-term depression
